Pathway: Sulfur metabolism - Chromobacterium subtsugae
KEGG pathway csut00920
Organism: Chromobacterium subtsugae (Prokaryotes > Bacteria > Betaproteobacteria > Chromobacterium)
Derived from the reference map by orthology, which does not show that the pathway is active here.
Only part of this genome's gene assignments is listed here.
Class: Metabolism > Energy metabolism

[Cysteine biosynthesis, serine => cysteine (module M00021, complete in this genome)]
1. L-Serine => O-Acetyl-L-serine. L-Serine + Acetyl-CoA <=> O-Acetyl-L-serine + CoA (R00586, EC 2.3.1.30). Catalysed by serine O-acetyltransferase: cysE (U6115_00850).
2. O-Acetyl-L-serine + Hydrogen sulfide => L-Cysteine. O-Acetyl-L-serine + Hydrogen sulfide <=> L-Cysteine + Acetate (R00897, EC 2.5.1.47). Catalysed by cysteine synthase: cysK (U6115_06535).

[Dimethylsulfoniopropionate (DMSP) degradation, demethylation pathway, DMSP => methanethiol (module M00990, partly present)]
1. S,S-Dimethyl-beta-propiothetin => 3-(Methylthio)propanoate. Reaction R10333.
2. 3-(Methylthio)propanoate => 3-(Methylthio)propanoyl-CoA. ATP + 3-(Methylthio)propanoate + CoA <=> AMP + Diphosphate + 3-(Methylthio)propanoyl-CoA (R10820, EC 6.2.1.44). Catalysed by 3-(methylthio)propionyl---CoA ligase: U6115_04255.
3. 3-(Methylthio)propanoyl-CoA => 3-(Methylthio)acryloyl-CoA. 3-(Methylthio)propanoyl-CoA + Acceptor <=> 3-(Methylthio)acryloyl-CoA + Reduced acceptor (R11130, EC 1.3.99.41). Catalysed by 3-(methylsulfanyl)propanoyl-CoA dehydrogenase: U6115_05175.
4. 3-(Methylthio)acryloyl-CoA => Methanethiol + Acetaldehyde. Reaction R10936.

[Further reactions]
  Sulfate <=> Adenylyl sulfate. ATP + Sulfate <=> Diphosphate + Adenylyl sulfate (R00529, EC 2.7.7.4). Catalysed by sulfate adenylyltransferase subunit 1: cysN (U6115_12900); sulfate adenylyltransferase subunit 2: cysD (U6115_12905).
  Adenylyl sulfate => 3'-Phosphoadenylyl sulfate. ATP + Adenylyl sulfate <=> ADP + 3'-Phosphoadenylyl sulfate (R00509, EC 2.7.1.25). Catalysed by adenylylsulfate kinase: cysC (U6115_14335), cysC (U6115_21345).
  Taurine => Sulfite. Taurine + 2-Oxoglutarate + Oxygen <=> Sulfite + Aminoacetaldehyde + Succinate + CO2 (R05320, EC 1.14.11.17). Catalysed by taurine dioxygenase: tauD (U6115_10130).

[Other genes on the map]
  cysT (U6115_15725): sulfate/thiosulfate transport system permease protein [K02046]
  tauB (U6115_10120): taurine transport system ATP-binding protein [K10831; EC 7.6.2.7]
  tauA (U6115_10115): taurine transport system substrate-binding protein [K15551]
  U6115_15720: sulfate ABC transporter substrate-binding protein [K23163]

[Modules complete in this genome]
  Cysteine biosynthesis, serine => cysteine (M00021)
